Protein translocation > mitochondrion > outer mitochondrion membrane TOM translocation system > component Tom6
Miscanthus sinensis, MapMan bin assignment (PLAZA 5.0)

Identifier: 23.2.1.2
Parent bin: Protein translocation > mitochondrion > outer mitochondrion membrane TOM translocation system

Genes assigned to this bin (2):
- Misin01G136200
- Misin02G140700
